# Brast04G075400 targets (part 2 of 2)

Organism: Brachypodium stacei
Source: PlantRegMap
Method: promoter scan with the factor's binding motif, no further support

Genes with the motif in their promoter, continued:
Brast03G150400, Brast01G006500, Brast07G053200, Brast01G391100, Brast05G254600, Brast04G247300, Brast01G363000, Brast10G060200, Brast04G260300, Brast09G076200, Brast01G154500, Brast05G186600, Brast04G215700, Brast03G297000, Brast03G171800, Brast10G161400, Brast09G135700, Brast03G204500, Brast06G217500, Brast02G371700, Brast04G224300, Brast02G299500, Brast01G010100, Brast07G094200, Brast05G251400,
Brast05G299200, Brast10G167800, Brast08G199100, Brast09G064900, Brast01G183700, Brast10G173300, Brast09G247100, Brast02G329100, Brast02G106200, Brast07G104300, Brast10G157000, Brast07G116300, Brast04G120000, Brast01G073400, Brast02G002500, Brast09G024500, Brast07G051100, Brast05G259100, Brast09G192300, Brast01G317100, Brast01G022200, Brast03G029100, Brast02G212500, Brast07G124600, Brast04G298600,
Brast07G226100, Brast01G378900, Brast06G049200, Brast03G196200, Brast09G010400, Brast05G067000, Brast10G149700, Brast05G265400, Brast01G193100, Brast01G295000, Brast05G103500, Brast10G097200, Brast03G060400, Brast07G051300, Brast01G128100, Brast03G093200, Brast05G022000, Brast10G017100, Brast03G047800, Brast06G099400, Brast02G215800, Brast03G123000, Brast03G243200, Brast02G095200, Brast03G063400,
Brast09G030200, Brast04G164900, Brast02G275200, Brast06G188900, Brast04G281600, Brast05G017800, Brast09G191000, Brast02G380900, Brast05G216200, Brast10G196800, Brast02G309900, Brast04G307500, Brast03G044400, Brast03G126900, Brast04G174500, Brast09G214400, Brast05G135000, Brast01G142500, Brast02G039100, Brast07G200400, Brast05G070400, Brast04G147000, Brast04G028100, Brast03G291800, Brast09G077300,
Brast05G299000, Brast05G220400, Brast01G325300, Brast08G239200, Brast07G043800, Brast04G301900, Brast08G238900, Brast01G048500, Brast03G166200, Brast02G246200, Brast04G281400, Brast04G286600, Brast01G231700, Brast06G183500, Brast07G017600, Brast03G299900, Brast03G242200, Brast04G256300, Brast05G127800, Brast08G061000, Brast08G240300, Brast07G098400, Brast07G084900, Brast04G218600, Brast09G122000,
Brast09G011400, Brast08G043400, Brast02G050400, Brast02G217200, Brast02G118700, Brast10G050200, Brast03G298100, Brast10G121100, Brast05G129100, Brast04G303200, Brast07G003200, Brast03G049500, Brast01G174900, Brast02G186800, Brast01G090800, Brast03G280100, Brast02G359000, Brast04G290700, Brast10G146000, Brast04G189400, Brast03G141600, Brast06G042700, Brast05G142600, Brast04G079300, Brast02G334100,
Brast05G099800, Brast03G072600, Brast06G005900, Brast02G213500, Brast01G030100, Brast08G176900, Brast09G245000, Brast03G069300, Brast05G020200, Brast08G066300, Brast06G131400, Brast10G106700, Brast05G231700, Brast08G011500, Brast07G020700, Brast01G149100, Brast10G135800, Brast04G083800, Brast03G193300, Brast05G196900, Brast09G248200, Brast09G127000, Brast04G195400, Brast04G184500, Brast04G212300,
Brast06G239400, Brast09G010500, Brast03G300000, Brast01G021800, Brast04G342500, Brast02G133900, Brast04G288500, Brast07G046000, Brast05G190300, Brast01G104200, Brast05G233800, Brast02G374400, Brast07G230300, Brast07G114200, Brast05G004700, Brast03G186100, Brast03G115700, Brast01G387600, Brast06G093500, Brast06G239900, Brast07G113500, Brast01G314200, Brast09G082000, Brast07G022600, Brast01G074300,
Brast04G211300, Brast04G130900, Brast08G230700, Brast03G108600, Brast09G043800, Brast05G214800, Brast03G070400, Brast10G125700, Brast09G215200, Brast09G131000, Brast05G136400, Brast08G018000, Brast03G266100, Brast06G021000, Brast05G171900, Brast03G048000, Brast07G154300, Brast06G019400, Brast07G228600, Brast06G207900, Brast04G245600, Brast03G288500, Brast02G380000, Brast02G006200, Brast06G141000,
Brast04G092300, Brast09G207900, Brast02G210500, Brast03G257200, Brast07G097100, Brast10G019100, Brast09G002800, Brast01G227900, Brast09G049800, Brast06G093700, Brast08G078600, Brast05G097900, Brast09G267200, Brast02G305900, Brast04G010200, Brast09G115900, Brast09G041800, Brast07G163300, Brast07G008300, Brast07G169200, Brast06G102500, Brast06G073200, Brast09G011700, Brast08G219000, Brast01G253000,
Brast03G166300, Brast03G102300, Brast02G053900, Brast09G067500, Brast03G010200, Brast06G232400, Brast04G297200, Brast07G037400, Brast03G200100, Brast06G176500, Brast03G016000, Brast02G131200, Brast05G274300, Brast07G207000, Brast06G201100, Brast09G004800, Brast02G131600, Brast02G012900, Brast07G049700, Brast07G033000, Brast10G127800, Brast05G185900, Brast05G054200, Brast03G301600, Brast06G106500,
Brast01G208900, Brast09G049400, Brast09G186200, Brast02G052800, Brast05G155400, Brast10G141900, Brast06G023600, Brast03G048700, Brast08G037600, Brast06G005100, Brast01G027700, Brast02G237800, Brast01G250400, Brast07G139100, Brast10G009900, Brast05G100700, Brast04G004500, Brast10G143100, Brast01G236900, Brast02G383600, Brast07G111000, Brast03G080800, Brast02G047500, Brast03G160100, Brast05G059900,
Brast01G209900, Brast06G196200, Brast08G207100, Brast03G154000, Brast05G034700, Brast06G011800, Brast07G030900, Brast09G166200, Brast03G068900, Brast09G269400, Brast08G233100, Brast07G132500, Brast07G000200, Brast06G019200, Brast02G201800, Brast03G162200, Brast07G043500, Brast04G294000, Brast07G221500, Brast08G203000, Brast09G108600, Brast03G230200, Brast03G266200, Brast09G271100, Brast07G049100,
Brast03G156600, Brast02G363600, Brast04G230900, Brast09G219300, Brast06G218800, Brast02G169800, Brast02G036400, Brast02G283600, Brast04G129100, Brast10G139000, Brast05G209500, Brast02G261600, Brast01G065200, Brast05G261100, Brast04G062400, Brast10G184100, Brast06G010700, Brast01G365300, Brast04G228600, Brast03G057800, Brast08G001600, Brast02G083400, Brast01G080300, Brast06G131500, Brast03G238900,
Brast10G031300, Brast09G248600, Brast09G152400, Brast07G200500, Brast05G254900, Brast02G054500, Brast02G019200, Brast07G067500, Brast07G119700, Brast02G245700, Brast06G004200, Brast02G326500, Brast07G148100, Brast10G140000, Brast09G043000, Brast05G078800, Brast02G339300, Brast03G039300, Brast06G120300, Brast01G230200, Brast08G168400, Brast06G194100, Brast02G367600, Brast03G131100, Brast09G260600,
Brast04G322300, Brast02G300200, Brast05G221800, Brast10G138900, Brast01G372200, Brast09G083900, Brast02G024200, Brast04G296700, Brast08G196600, Brast08G018500, Brast06G020000, Brast06G023400, Brast03G285300, Brast02G309200, Brast04G073800, Brast01G101900, Brast04G328400, Brast09G248800, Brast04G246400, Brast02G110400, Brast05G176800, Brast08G236700, Brast02G361200, Brast04G080200, Brast01G321400,
Brast05G280400, Brast04G141300, Brast03G085400, Brast03G051300, Brast01G015400, Brast01G066700, Brast09G077600, Brast10G029500, Brast05G227900, Brast10G052600, Brast01G335500, Brast02G346700, Brast07G090300, Brast03G141900, Brast03G009600, Brast10G155700, Brast02G139100, Brast04G094800, Brast02G389700, Brast09G025400, Brast05G274600, Brast09G264100, Brast04G244900, Brast02G219000, Brast04G340400,
Brast06G164400, Brast08G085700, Brast10G026500, Brast09G009300, Brast10G113600, Brast05G074100, Brast10G082400, Brast10G050000, Brast09G201900, Brast05G260200, Brast06G209600, Brast03G149900, Brast07G069900, Brast02G074700, Brast05G231900, Brast08G040300, Brast10G130800, Brast05G299900, Brast01G223800, Brast02G394700, Brast02G223400, Brast10G110300, Brast06G221300, Brast09G244300, Brast04G228500,
Brast03G179200, Brast01G017800, Brast04G341300, Brast05G228400, Brast01G165300, Brast06G050400, Brast04G329100, Brast02G033600, Brast08G219700, Brast08G092900, Brast08G004600, Brast10G001800, Brast09G031600, Brast02G026100, Brast01G351600, Brast06G081500, Brast02G267800, Brast01G371800, Brast03G083900, Brast01G309600, Brast05G260300, Brast04G301700, Brast01G325400, Brast01G187800, Brast09G116000,
Brast01G161300, Brast02G135200, Brast10G107100, Brast05G071900, Brast07G243300, Brast03G309500, Brast08G024400, Brast08G190200, Brast09G054800, Brast02G035100, Brast09G041500, Brast05G001600, Brast07G091900, Brast01G183000, Brast04G041600, Brast02G035500, Brast07G055200, Brast03G108500, Brast03G002600, Brast03G015600, Brast02G229700, Brast04G010000, Brast04G278300, Brast03G071200, Brast03G160800,
Brast07G062300, Brast04G288400, Brast04G266800, Brast08G248500, Brast04G234600, Brast01G224600, Brast06G039300, Brast05G167400, Brast01G007600, Brast02G231200, Brast08G151700, Brast09G251800, Brast07G241300, Brast02G385600, Brast03G119100, Brast03G199000, Brast07G099000, Brast07G053800, Brast04G051600, Brast10G025600, Brast08G002000, Brast08G162000, Brast09G046100, Brast05G289400, Brast01G178700,
Brast09G171400, Brast03G010700, Brast06G075300, Brast08G205600, Brast06G132800, Brast05G057900, Brast04G277500, Brast05G289500, Brast07G235400, Brast06G011300, Brast03G151400, Brast10G054200, Brast07G191600, Brast07G201700, Brast05G139100, Brast03G101100, Brast09G101900, Brast10G089500, Brast06G236000, Brast04G192700, Brast08G197100, Brast05G253000, Brast07G024700, Brast09G002600, Brast05G082200,
Brast02G011400, Brast05G188300, Brast09G263500, Brast05G046900, Brast02G319800, Brast08G092500, Brast10G187800, Brast04G167900, Brast08G078900, Brast03G070200, Brast06G198800, Brast07G102600, Brast02G309000, Brast03G160500, Brast05G057300, Brast09G097500, Brast06G208600, Brast03G136300, Brast01G408000, Brast08G068400, Brast10G020900, Brast02G051200, Brast01G019800, Brast01G303400, Brast02G316300,
Brast05G276800, Brast10G041100, Brast05G106500, Brast03G029500, Brast04G233900, Brast02G240400, Brast09G182100, Brast07G202000, Brast02G010500, Brast04G121300, Brast03G117200, Brast10G066300, Brast02G374700, Brast04G217300, Brast10G003300, Brast02G156500, Brast03G041700, Brast10G100100, Brast01G242300, Brast08G047200, Brast06G125900, Brast06G191200, Brast09G099700, Brast02G288100, Brast05G233200,
Brast10G051400, Brast03G292500, Brast04G124400, Brast03G023400, Brast08G227900, Brast10G127300, Brast08G148200, Brast03G300700, Brast10G083400, Brast08G067000, Brast04G125300, Brast10G047900, Brast02G145800, Brast09G090500, Brast05G274400, Brast01G268600, Brast09G065600, Brast02G125900, Brast09G001400, Brast04G027200, Brast09G114500, Brast08G004700, Brast02G327400, Brast02G340300, Brast08G186900,
Brast07G095500, Brast02G289600, Brast07G134600, Brast06G234400, Brast06G136200, Brast09G147000, Brast04G215100, Brast06G117800, Brast07G212500, Brast02G060400, Brast07G135200, Brast05G261500, Brast06G202000, Brast07G091100, Brast01G410000, Brast05G092300, Brast02G113700, Brast06G065100, Brast03G029000, Brast01G311600, Brast07G209300, Brast09G023800, Brast02G076100, Brast04G058500, Brast02G041500,
Brast09G138300, Brast09G116900, Brast04G150100, Brast05G255000, Brast05G298900, Brast03G300300, Brast10G002200, Brast04G134600, Brast03G060000, Brast05G240800, Brast04G322700, Brast01G228700, Brast04G094700, Brast03G219700, Brast03G058900, Brast05G242600, Brast04G299500, Brast05G008100, Brast04G181100, Brast07G105600, Brast08G169900, Brast06G104900, Brast02G265100, Brast03G043000, Brast05G276400,
Brast06G005800, Brast08G222400, Brast02G037600, Brast02G356300, Brast03G160700, Brast10G073700, Brast04G297900, Brast10G022700, Brast07G082300, Brast06G194800, Brast03G228500, Brast01G343700, Brast06G155100, Brast05G038900, Brast07G057500, Brast03G068200, Brast05G257300, Brast01G332700, Brast03G292600, Brast03G214400, Brast09G175000, Brast09G155000, Brast04G035800, Brast02G322300, Brast02G389800,
Brast03G133000, Brast05G092500, Brast10G096500, Brast01G410100, Brast09G046600, Brast02G006300, Brast05G286800, Brast05G056700, Brast06G138100, Brast05G239000, Brast05G097800, Brast02G210200, Brast02G017700, Brast07G161300, Brast04G323600, Brast01G187400, Brast10G185400, Brast02G278700, Brast04G014200, Brast06G218500, Brast07G001800, Brast10G012700, Brast10G162500, Brast08G004400, Brast03G235400,
Brast09G233900, Brast06G068000, Brast05G144500, Brast01G090400, Brast02G384500, Brast09G064100, Brast02G197000, Brast04G291400, Brast04G237300, Brast10G074300, Brast06G226000, Brast05G184500, Brast05G150600, Brast10G096900, Brast10G069500, Brast02G361500, Brast07G150200, Brast03G170600, Brast02G354100, Brast03G040600, Brast09G209800, Brast07G037300, Brast08G070300, Brast10G092300, Brast07G095800,
Brast06G239700, Brast01G128000, Brast08G250300, Brast01G079300, Brast10G105700, Brast03G121000, Brast08G147000, Brast06G097300, Brast06G031900, Brast04G292200, Brast08G013000, Brast05G051500, Brast04G294500, Brast09G042400, Brast02G263100, Brast08G017500, Brast07G221600, Brast03G247600, Brast02G256700, Brast05G083700, Brast03G274900, Brast06G230500, Brast05G276000, Brast01G313100, Brast10G099900,
Brast08G066800, Brast04G330100, Brast02G007200, Brast03G169100, Brast03G051800, Brast01G239200, Brast05G201700, Brast01G150100, Brast05G008200, Brast03G057100, Brast10G090600, Brast01G014700, Brast01G091500, Brast09G000100, Brast01G010200, Brast04G293200, Brast02G191000, Brast09G262200, Brast03G040700, Brast01G060600, Brast06G096500, Brast07G059300, Brast04G280800, Brast03G008800, Brast04G258300,
Brast02G086600, Brast08G045300, Brast06G181500, Brast04G154000, Brast08G161400, Brast02G335800, Brast02G248000, Brast08G227800, Brast09G255900, Brast06G084600, Brast04G196100, Brast09G031800, Brast05G014000, Brast05G182200, Brast07G210800, Brast03G175100, Brast10G042200, Brast04G163200, Brast10G070600, Brast05G003800, Brast07G024200, Brast01G179700, Brast06G244200, Brast09G234500, Brast06G220200,
Brast09G150500, Brast05G299600, Brast05G223000, Brast10G086600, Brast01G375700, Brast07G138200, Brast02G355100, Brast04G299200, Brast03G200700, Brast08G239300, Brast04G190900, Brast02G369200, Brast01G044700, Brast08G073900, Brast05G294500, Brast10G165000, Brast05G051900, Brast10G109100, Brast02G318600, Brast03G173000, Brast03G191500, Brast07G001200, Brast04G007500, Brast08G006600, Brast10G185200,
Brast04G106600, Brast01G193900, Brast03G291000, Brast07G122600, Brast08G009800, Brast06G054000, Brast05G229700, Brast07G221900, Brast07G199900, Brast01G020900, Brast05G022600, Brast08G006000, Brast03G092100, Brast02G045100, Brast04G268200, Brast07G003600, Brast06G214500, Brast02G172300, Brast07G238900, Brast01G353000, Brast02G222500, Brast10G047200, Brast08G170900, Brast05G285700, Brast02G159300,
Brast05G041400, Brast10G071600, Brast10G178200, Brast09G033600, Brast05G298300, Brast05G143000, Brast09G027400, Brast08G031500, Brast03G126300, Brast08G204000, Brast04G233100, Brast08G245000, Brast05G258000, Brast03G274700, Brast03G285400, Brast03G304800, Brast02G307800, Brast06G034400, Brast06G020400, Brast05G226300, Brast10G006500, Brast09G256300, Brast05G081000, Brast05G031000, Brast01G005600,
Brast02G000400, Brast06G080300, Brast05G256300, Brast06G181200, Brast05G261300, Brast02G240800, Brast08G223300, Brast02G243800, Brast01G085400, Brast01G345100, Brast05G173100, Brast05G270800, Brast09G080000, Brast01G058000, Brast06G027200, Brast08G100700, Brast02G381200, Brast03G006900, Brast06G108700, Brast06G243300, Brast07G117200, Brast10G014300, Brast08G030200, Brast03G045800, Brast10G038600,
Brast06G164200, Brast05G267500, Brast01G215500, Brast08G195000, Brast09G053000, Brast09G077200, Brast09G010600, Brast03G194000, Brast02G385300, Brast01G012000, Brast06G234900, Brast09G065300, Brast10G019000, Brast02G075600, Brast03G061900, Brast10G035500, Brast10G186600, Brast05G034800, Brast02G129800, Brast02G127500, Brast01G328200, Brast02G342100, Brast03G209900, Brast01G012600, Brast07G124500,
Brast09G240600, Brast07G231800, Brast06G142900, Brast03G310100, Brast04G253300, Brast04G129300, Brast02G185700, Brast04G304000, Brast04G239300, Brast04G067100, Brast07G098600, Brast01G165500, Brast04G155500, Brast05G023300, Brast08G100100, Brast03G150900, Brast03G240400, Brast08G222100, Brast04G316600, Brast09G241200, Brast08G134400, Brast06G015400, Brast07G095600, Brast04G169500, Brast02G037700,
Brast01G315200, Brast01G384100, Brast04G338000, Brast01G205700, Brast07G096600, Brast03G173100, Brast07G191200, Brast09G037400, Brast08G045200, Brast06G012200, Brast01G409100, Brast04G096800, Brast10G044100, Brast02G361300, Brast06G092700, Brast06G197100, Brast03G002700, Brast02G352700, Brast03G151900, Brast08G249400, Brast05G173400, Brast08G128400, Brast04G308200, Brast04G247700, Brast02G037200,
Brast01G368000, Brast02G338200, Brast02G189300, Brast09G170000, Brast06G113400, Brast05G056900, Brast10G014600, Brast03G193800, Brast04G309300, Brast04G267800, Brast10G094800, Brast04G151500, Brast10G199900, Brast07G122800, Brast04G054400, Brast02G156400, Brast05G189500, Brast09G089000, Brast10G182000, Brast10G151100, Brast07G176000, Brast01G363500, Brast02G336800, Brast06G194900, Brast08G244500,
Brast01G148900, Brast03G159500, Brast02G044000, Brast09G046400, Brast07G059600, Brast10G005400, Brast04G072700, Brast03G286500, Brast07G121000, Brast06G241800, Brast06G182100, Brast02G092400, Brast05G241800, Brast09G145100, Brast03G049900, Brast01G283200, Brast03G203400, Brast03G139200, Brast06G185500, Brast08G229900, Brast10G164900, Brast06G202100, Brast06G213700, Brast05G017100, Brast06G203100,
Brast07G193600, Brast01G016100, Brast09G181100, Brast05G286600, Brast06G216000, Brast05G008400, Brast07G024500, Brast05G039300, Brast10G033200, Brast01G185000, Brast09G224900, Brast02G075200, Brast06G209500, Brast07G200100, Brast03G048100, Brast02G042200, Brast08G116300, Brast06G094500, Brast06G244700, Brast02G334300, Brast08G014900, Brast02G199000, Brast06G157000, Brast04G098200, Brast07G196000,
Brast06G088500, Brast01G323000, Brast09G076800, Brast04G327800, Brast04G324700, Brast09G151200, Brast03G282200, Brast01G079700, Brast10G011100, Brast08G079700, Brast02G236900, Brast02G256400, Brast05G276100, Brast02G309300, Brast02G082500, Brast06G016900, Brast09G134900, Brast02G277600, Brast01G045600, Brast05G180900, Brast02G201500, Brast08G171100, Brast07G205200, Brast01G004600, Brast10G090700,
Brast05G011700, Brast02G387900, Brast02G238300, Brast06G185400, Brast05G090400, Brast04G288700, Brast07G158400, Brast03G028300, Brast03G252400, Brast01G220400, Brast05G101300, Brast07G096500, Brast03G286000, Brast07G041400, Brast05G049300, Brast02G083700, Brast10G195400, Brast05G003500, Brast01G137700, Brast06G234700, Brast05G011800, Brast08G009700, Brast04G001200, Brast08G019300, Brast08G101900,
Brast05G056800, Brast06G001600, Brast10G028500, Brast08G029100, Brast01G249700, Brast09G033100, Brast02G385100, Brast04G340500, Brast06G086300, Brast03G196000, Brast06G137400, Brast04G313400, Brast05G054800, Brast09G230700, Brast01G352600, Brast06G188700, Brast03G103200, Brast06G215000, Brast10G159000, Brast05G236400, Brast09G203200, Brast05G175000, Brast09G040200, Brast04G192300, Brast02G385400,
Brast05G280500, Brast02G102900, Brast05G167500, Brast07G155500, Brast07G044800, Brast01G240500, Brast09G020000, Brast07G217600, Brast06G045500, Brast02G366500, Brast04G336500, Brast03G209200, Brast01G079000, Brast05G286500, Brast08G176500, Brast01G066500, Brast08G081700, Brast01G024300, Brast01G301100, Brast02G231700, Brast07G009000, Brast02G387400, Brast03G025800, Brast01G002200, Brast07G057900,
Brast06G098600, Brast01G380400, Brast07G079800, Brast02G062900, Brast07G204900, Brast06G154300, Brast10G060100, Brast10G148300, Brast10G170900, Brast07G200000, Brast02G382100, Brast06G136400, Brast02G102400, Brast04G204000, Brast05G096900, Brast10G142700, Brast02G127600, Brast02G383700, Brast03G007800, Brast01G243200, Brast06G242100, Brast01G078500, Brast09G156100, Brast04G341400, Brast05G091300,
Brast09G226300, Brast05G158700, Brast02G234500, Brast01G380500, Brast02G153200, BrastK001000, Brast06G177500, Brast03G150700, Brast06G074400, Brast03G022300, Brast01G027900, Brast10G012800, Brast07G144600, Brast02G156300, Brast07G179800, Brast07G071900, Brast01G273900, Brast07G223800, Brast08G010000, Brast04G170600, Brast10G152300, Brast03G028400, Brast05G010900, Brast04G089300, Brast07G194500,
Brast10G020600, Brast04G193100, Brast06G022700, Brast03G165500, Brast04G120600, Brast08G190900, Brast02G332900, Brast09G117800, Brast06G126100, Brast06G186800, Brast08G127200, Brast01G155200, Brast01G079400, Brast10G094600, Brast03G096100, Brast02G075800, Brast01G249800, Brast06G070600, Brast05G087100, Brast01G376400, Brast08G062100, Brast09G149200, Brast07G152100, Brast02G065600, Brast01G365400,
Brast03G290400, Brast07G031100, Brast04G317900, Brast03G253600, Brast06G116500, Brast06G174800, Brast08G233700, Brast10G046400, Brast05G063800, Brast02G052100, Brast05G123400, Brast08G131200, Brast04G099200, Brast08G208200, Brast06G210000, Brast05G147200, Brast10G197700, Brast09G084700, Brast02G055900, Brast02G000900, Brast09G048900, Brast02G389300, Brast01G253200, Brast04G283100, Brast07G015400,
Brast07G021400, Brast02G270500, Brast09G159700, Brast03G233700, Brast04G170500, Brast05G266000, Brast08G246900, Brast04G293800, Brast08G212000, Brast09G127100, Brast06G015500, Brast09G221200, Brast05G068900, Brast05G156600, Brast05G023700, Brast02G179300, Brast01G220300, Brast05G288600, Brast07G013400, Brast02G346800, Brast10G194100, Brast06G109600, Brast10G052700, Brast03G223800, Brast01G033600,
Brast09G198500, Brast05G178500, Brast01G291100, Brast01G014800, Brast02G313800, Brast08G197700, Brast09G010300, Brast03G283300, Brast01G071600, Brast08G020200, Brast03G029800, Brast10G064100, Brast04G267400, Brast05G069500, Brast04G016000, Brast04G032600, Brast03G146800, Brast07G170500, Brast10G139200, Brast07G135500, Brast10G142400, Brast06G167300, Brast04G294100, Brast08G141000, Brast09G050000,
Brast02G149100, Brast07G190000, Brast05G206300, Brast07G065900, Brast06G167900, Brast06G176200, Brast06G146000, Brast01G086100, Brast07G206400, Brast01G309000, Brast02G046100, Brast10G145000, Brast10G178500, Brast04G325000, Brast03G222000, Brast01G354000, Brast04G245400, Brast06G063400, Brast02G331100, Brast01G108400, Brast07G000700, Brast08G157600, Brast01G344200, Brast04G224700, Brast01G270500,
Brast01G028800, Brast03G251200, Brast08G074300, Brast04G287900, Brast04G054300, Brast02G007000, Brast01G071000, Brast10G002600, Brast01G254700, Brast04G332800, Brast07G230800, Brast07G236500, Brast03G231300, Brast03G299100, Brast04G253500, Brast05G236100, Brast01G246400, Brast03G095400, Brast08G156600, Brast06G202300, Brast06G008700, Brast10G031500, Brast08G038600, Brast01G276900, Brast02G150200,
Brast02G007700, Brast07G012800, Brast09G068900, Brast07G181500, Brast03G266400, Brast02G360900, Brast01G395500, Brast01G353400, Brast07G076300, Brast08G146500, Brast08G214500, Brast07G016100, Brast03G051900, Brast05G047500, Brast01G400400, Brast08G007400, Brast01G282600, Brast02G351800, Brast05G173300, Brast09G083300, Brast01G150000, Brast04G036900, Brast02G278400, Brast08G174200, Brast08G238500,
Brast02G062500, Brast04G179100, Brast05G010600, Brast01G008300, Brast10G025100, Brast02G201200, Brast02G174900, Brast10G187200, Brast01G360400, Brast05G052300, Brast04G060300, Brast06G185600, Brast03G091300, Brast07G012900, Brast01G229200, Brast03G126000, Brast03G094000, Brast03G023700, Brast06G155400, Brast04G287500, Brast06G099800, Brast07G133500, Brast10G109400, Brast09G270500, Brast01G345000,
Brast05G015600, Brast02G354200, Brast01G297100, Brast02G365900, Brast02G389100, Brast07G059800, Brast02G176200, Brast06G126300, Brast09G193300, Brast10G046200, Brast05G155700, Brast01G308800, Brast10G060600, Brast05G245600, Brast02G266400, Brast02G037000, Brast06G034500, Brast05G117800, Brast03G039900, Brast04G228400, Brast02G389500, Brast07G013800, Brast09G096000, Brast03G095100, Brast06G054400,
Brast02G242400, Brast01G313200, Brast04G163400, Brast06G047200, Brast08G067800, Brast06G060200, Brast08G173300, Brast06G237700, Brast06G172600, Brast03G079700, Brast07G123500, Brast08G168300, Brast09G128500, Brast08G012800, Brast03G169800, Brast02G109800, Brast02G372700, Brast05G085800, Brast06G207700, Brast09G214700, Brast02G013600, Brast07G243100, Brast04G172700, Brast09G163900, Brast08G187400,
Brast10G145400, Brast05G193200, Brast09G178500, Brast02G378800, Brast05G279900, Brast02G210000, Brast06G047900, Brast10G080500, Brast02G252900, Brast05G089600, Brast10G102400, Brast01G298400, Brast04G319700, Brast03G161700, Brast06G096600, Brast08G203900, Brast04G337800, Brast02G154400, Brast03G247200, Brast05G087900, Brast01G211100, Brast09G004700, Brast09G255200, Brast10G077100, Brast01G301500,
Brast02G262600, Brast07G208700, Brast08G110600, Brast09G247400, Brast05G242100, Brast04G219200, Brast07G076700, Brast04G297000, Brast02G171900, Brast04G113800, Brast04G105900, Brast10G033400, Brast04G062700, Brast02G077700, Brast09G017300, Brast02G154300, Brast10G176300, Brast08G031800, Brast03G136200, Brast05G209000, Brast03G074300, Brast03G045600, Brast07G232800, Brast05G161400, Brast01G366100,
Brast06G212400, Brast03G167700, Brast10G194400, Brast06G187600, Brast05G028100, Brast06G233600, Brast05G294200, Brast02G239300, Brast05G032200, Brast09G107500, Brast06G190400, Brast01G292000, Brast01G007300, Brast05G252500, Brast05G122500, Brast01G355900, Brast03G208100, Brast01G140900, Brast07G036900, Brast04G099000, Brast01G276300, Brast03G191600, Brast10G117900, Brast06G070500, Brast09G127900,
Brast02G319000, Brast03G258200, Brast03G279400, Brast06G198100, Brast01G034800, Brast08G173000, Brast06G200700, Brast06G044400, Brast09G195700, Brast04G293900, Brast05G069300, Brast02G171600, Brast03G168500, Brast06G212500, Brast03G269700, Brast06G168000, Brast02G200600, Brast05G221500, Brast07G196900, Brast01G048100, Brast02G117200, Brast03G293400, Brast03G284100, Brast10G178100, Brast09G118100,
Brast06G131300, Brast03G153900, Brast05G246900, Brast10G155400, Brast05G084500, Brast10G093400, Brast01G396500, Brast09G072500, Brast07G132100, Brast02G305200, Brast07G220000, Brast09G265100, Brast05G206200, Brast02G362700, Brast09G235400, Brast05G212700, Brast07G057800, Brast06G084000, Brast05G165300, Brast09G268400, Brast02G328900, Brast04G024700, Brast04G233500, Brast05G074800, Brast05G298500,
Brast02G376100, Brast09G080200, Brast08G055800, Brast04G312600, Brast08G119000, Brast04G317000, Brast01G376500, Brast04G195300, Brast03G103400, Brast05G282100, Brast03G198600, Brast03G025700, Brast10G116300, Brast07G084600, Brast05G016900, Brast06G190800, Brast04G249500, Brast07G059500, Brast02G290300, Brast06G244100, Brast06G024500, Brast02G005700, Brast07G194900, Brast09G070400, Brast06G044900,
Brast05G120400, Brast01G366200, Brast03G254300, Brast04G288900, Brast04G134700, Brast09G032900, Brast03G164900, Brast08G129400, Brast02G210700, Brast02G055800, Brast04G036300, Brast01G411500, Brast04G124000, Brast05G267900, Brast09G060700, Brast05G008800, Brast08G024800, Brast05G012500, Brast01G233600, Brast01G255600, Brast05G070600, Brast09G052000, Brast10G152100, Brast06G033600, Brast08G052600,
Brast05G215600, Brast07G001900, Brast03G309300, Brast06G010800, Brast10G149100, Brast10G034400, Brast07G095000, Brast03G221700, Brast06G042200, Brast09G270800, Brast10G128200, Brast01G086000, Brast09G244000, Brast09G122500, Brast02G111800, Brast03G096600, Brast09G202900, Brast05G262700, Brast02G334600, Brast02G198300, Brast10G078900, Brast06G193900, Brast02G384900, Brast03G013300, Brast09G221300,
Brast04G238500, Brast04G281500, Brast04G292600, Brast09G023100, Brast08G219500, Brast07G038000, Brast01G118000, Brast07G082500, Brast02G155100, Brast08G069200, Brast03G118100, Brast10G118700, Brast09G197900, Brast07G005200, Brast08G010400, Brast04G259200, Brast08G234800, Brast01G383700, Brast08G175800, Brast08G212700, Brast06G179700, Brast04G221700, Brast09G086000, Brast03G063300, Brast07G032600,
Brast02G378600, Brast08G002100, Brast01G198900, Brast03G236100, Brast06G003000, Brast06G097200, Brast08G036800, Brast10G086900, Brast04G289500, Brast10G016200, Brast04G064600, Brast03G265300, Brast07G106700, Brast03G260300, Brast03G248400, Brast03G064600, Brast10G149500, Brast06G080500, Brast09G271500, Brast04G070200, Brast10G168900, Brast03G265200, Brast06G241000, Brast08G082600, Brast02G126000,
Brast01G062300, Brast06G081600, Brast01G352400, Brast05G113300, Brast04G160400, Brast04G131100, Brast05G211700, Brast08G164300, Brast04G296400, Brast05G056300, Brast04G313100, Brast02G130900, Brast09G053800, Brast10G108400, Brast07G204700, Brast03G268300, Brast10G183000, Brast05G185200, Brast07G024100, Brast05G150200, Brast08G242700, Brast10G081300, Brast09G026300, Brast10G160000, Brast04G003900,
Brast06G100500, Brast04G201900, Brast06G040600, Brast01G063800, Brast04G280900, Brast10G075300, Brast06G137700, Brast09G081500, Brast01G151200, Brast02G169900, Brast04G105400, Brast05G038100, Brast05G255400, Brast06G047800, Brast04G322800, Brast05G142500, Brast02G073900, Brast05G296700, Brast03G065500, Brast01G218100, Brast08G002200, Brast04G288100, Brast03G272800, Brast07G148600, Brast10G007700,
Brast04G178000, Brast05G061500, Brast04G157900, Brast01G110700, Brast07G246400, Brast07G092100, Brast09G251500, Brast07G007900, Brast04G159300, Brast06G212700, Brast05G022400, Brast06G174200, Brast07G145100, Brast04G194600, Brast06G164500, Brast01G235900, Brast04G013200, Brast03G029900, Brast05G043700, Brast03G061100, Brast08G160700, Brast03G083700, Brast06G024100, Brast06G188200, Brast09G084900,
Brast02G179400, Brast05G231500, Brast05G018500, Brast09G212800, Brast03G189300, Brast09G117700, Brast03G076800, Brast02G076000, Brast06G059400, Brast05G297700, Brast02G378200, Brast01G026900, Brast01G355700, Brast10G184500, Brast06G203000, Brast02G165300, Brast07G245800, Brast02G081700, Brast03G081900, Brast03G057600, Brast07G118800, Brast10G003400, Brast03G115800, Brast07G132400, Brast06G091700,
Brast07G135100, Brast03G211400, Brast09G046700, Brast07G037000, Brast06G198900, Brast10G075400, Brast03G201100, Brast10G070400, Brast09G198300, Brast02G328000, Brast04G282200, Brast02G070000, Brast03G072500, Brast08G095800, Brast03G115200, Brast04G070100, Brast07G209900, Brast01G146400, Brast08G004300, Brast08G067600, Brast07G004100, Brast04G217900, Brast04G329700, Brast07G202400, Brast02G075300,
Brast04G295000, Brast10G165600, Brast02G003100
